# Coenzyme metabolism > tetrahydrofolate metabolism > tetrahydrofolate (THF) interconversions

Organism: Prasinoderma coloniale
Source: MapMan bin assignment (PLAZA 5.0)

Coenzyme metabolism > tetrahydrofolate metabolism > tetrahydrofolate (THF) interconversions > 5,10-methylene-THF reductase (1):
PRCOL_00004214

Coenzyme metabolism > tetrahydrofolate metabolism > tetrahydrofolate (THF) interconversions > 5-formyl-THF cycloligase (1):
- PRCOL_00002663

Identifier: 7.5.7
Parent bin: Coenzyme metabolism > tetrahydrofolate metabolism
Child terms with annotated genes: Coenzyme metabolism > tetrahydrofolate metabolism > tetrahydrofolate (THF) interconversions > 5,10-methylene-THF reductase (1); Coenzyme metabolism > tetrahydrofolate metabolism > tetrahydrofolate (THF) interconversions > 5-formyl-THF cycloligase (1)
